Isopentenyl diphosphate biosynthesis via DXP pathway in Blautia obeum

Class: Isoprenoid biosynthesis. Proteins placed by automatic annotation (unreviewed entries).

Sub-pathway: isopentenyl diphosphate from 1-deoxy-D-xylulose 5-phosphate
Step 1 of 6: 1-deoxy-D-xylulose-5-phosphate reductoisomerase (EC 1.1.1.267). Genes: dxr (ROSSTS7063_02949, A0A564UIE5)
  2-C-methyl-D-erythritol 4-phosphate + NADP(+) = 1-deoxy-D-xylulose 5-phosphate + NADPH + H(+) [RHEA:13717]
Step 2 of 6: 2-C-methyl-D-erythritol 4-phosphate cytidylyltransferase (EC 2.7.7.60). Genes: ispD (ROSSTS7063_02246, A0A396FUJ1)
  2-C-methyl-D-erythritol 4-phosphate + CTP + H(+) = 4-CDP-2-C-methyl-D-erythritol + diphosphate [RHEA:13429]
Step 3 of 6: 4-(cytidine 5'-diphospho)-2-C-methyl-D-erythritol kinase (EC 2.7.1.148). Genes: ispE (ROSSTS7063_02337, A0A564U4A4)
  4-CDP-2-C-methyl-D-erythritol + ATP = 4-CDP-2-C-methyl-D-erythritol 2-phosphate + ADP + H(+) [RHEA:18437]
Step 4 of 6: 2-C-methyl-D-erythritol 2,4-cyclodiphosphate synthase (EC 4.6.1.12). Genes: ispF (ROSSTS7063_00958, A0A174CKH0)
  4-CDP-2-C-methyl-D-erythritol 2-phosphate = 2-C-methyl-D-erythritol 2,4-cyclic diphosphate + CMP [RHEA:23864]
Step 5 of 6: (E)-4-hydroxy-3-methylbut-2-enyl-diphosphate synthase (flavodoxin) (EC 1.17.7.3). Genes: ispG (ROSSTS7063_01304, A0A174RRQ9)
  (2E)-4-hydroxy-3-methylbut-2-enyl diphosphate + oxidized [flavodoxin] + H2O + 2 H(+) = 2-C-methyl-D-erythritol 2,4-cyclic diphosphate + reduced [flavodoxin] [RHEA:43604]
Step 6 of 6: 4-hydroxy-3-methylbut-2-enyl diphosphate reductase (EC 1.17.7.4). Genes: ispH (ROSSTS7063_02705, A0A173WA26)
  isopentenyl diphosphate + 2 oxidized [2Fe-2S]-[ferredoxin] + H2O = (2E)-4-hydroxy-3-methylbut-2-enyl diphosphate + 2 reduced [2Fe-2S]-[ferredoxin] + 2 H(+) [RHEA:24488]
  dimethylallyl diphosphate + 2 oxidized [2Fe-2S]-[ferredoxin] + H2O = (2E)-4-hydroxy-3-methylbut-2-enyl diphosphate + 2 reduced [2Fe-2S]-[ferredoxin] + 2 H(+) [RHEA:24825]
